A KEGG organism pathway
Organism: Salinispira pacifica (Prokaryotes > Bacteria > Spirochaetota > Salinispira)
The steps and any description are KEGG's general ones. This genome's genes are matched to them by orthology.

## Reactions
- Palmitoyl-CoA => Hexadecanoic acid. Palmitoyl-CoA + H2O <=> CoA + Hexadecanoic acid (R01274, EC 3.1.2.2, 3.1.2.20, 3.1.2.-). Catalysed by acyl-CoA thioesterase I: L21SP2_2788; acyl-CoA thioesterase II: L21SP2_3351.

This pathway is Biosynthesis of unsaturated fatty acids - Salinispira pacifica.
KEGG pathway slr01040
Class: Metabolism > Lipid metabolism
